A KEGG organism pathway
Organism: Equus przewalskii (Przewalski's horse) (Eukaryotes > Animals > Mammals > Perissodactyla)
Derived from the reference map by orthology, which does not show that the pathway is active here.

[Interactions and regulation (reference wiring, genes placed by orthology)]
Prostaglandin E2 activates PTGER2/PTGER4.
PTGER2/PTGER4 activates 103547036 [GNAS]/103565402 [GNAS].
103547036 [GNAS]/103565402 [GNAS] activates ADCY1 group (ADCY1, ADCY2, ADCY3, ADCY4, ADCY5, ADCY6, ADCY7, ADCY8, ADCY9, 103565019 [ADCY8]).
ADCY1 group activates 3',5'-Cyclic AMP.
3',5'-Cyclic AMP activates PRKACB/PRKACA.
PRKACB/PRKACA activates TRPV1 by phosphorylation.
PRKACB/PRKACA indirectly activates TRPV4.
PRKACB/PRKACA indirectly inhibits TRPM8.
Serotonin activates HTR2C/HTR2A/HTR2B.
HTR2C/HTR2A/HTR2B activates GNAQ.
GNAQ activates PLA2G4D group (PLA2G4D, PLA2G4E, PLA2G4B, PLA2G4F, PLA2G4A, PLA2G6) and PLCB3 group (PLCB3, PLCB4, PLCB2, PLCB1).
PLA2G4D group activates Arachidonate.
PLCB3 group activates D-myo-Inositol 1,4,5-trisphosphate and Diacylglycerol.
D-myo-Inositol 1,4,5-trisphosphate activates ITPR1 group (ITPR1, ITPR2, ITPR3, 103548182 [ITPR2]).
Diacylglycerol activates PRKCE.
PRKCE activates PPP1CC/PPP1CB/PPP1CA and TRPV1.
PRKCE activates TRPA1 by phosphorylation.
PPP1CC/PPP1CB/PPP1CA inhibits TRPM8 by dephosphorylation.
KNG1 activates BDKRB1/BDKRB2.
BDKRB1/BDKRB2 activates GNAQ.
PLA2G4D group activates Arachidonate/(5Z,7E,9E,14Z,17Z)-Icosapentaenoate and Lysophospholipid.
Arachidonate/(5Z,7E,9E,14Z,17Z)-Icosapentaenoate inhibits TRPM8.
Lysophospholipid activates TRPM8.
5,6-EET/8,9-EET activates TRPV4.
F2RL1 activates GNAQ.
Diacylglycerol activates PRKCA group (PRKCA, PRKCB, PRKCG, PRKCD, PRKCE, PRKCH, PRKCQ).
PRKCA group activates TRPV4 by phosphorylation.
Histamine activates HRH1.
HRH1 activates GNAQ.
ATP activates P2RY2.
P2RY2 activates GNAQ.
Calcium cation activates PRKCE and TRPA1.
12(S)-HPETE activates TRPV1.
H+ activates TRPV1 and ASIC1 group (ASIC1, ASIC2, ASIC3, ASIC4, ASIC5).
Calcium cation activates TRPV1 and CALM3 group (CALM3, CALML5, CALML3, CALM1, CALM2, CALML4, CALML6, 139081849 [CALM]).
CALM3 group activates CAMK2A group (CAMK2A, CAMK2G, CAMK2D, CAMK2B).
CAMK2A group activates TRPV1 by phosphorylation.
Capsaicin activates TRPV1.
12(S)-HPETE/15(S)-HPETE/5(S)-HETE activates TRPV1.
Phorbol activates TRPV4.
IL1B/103545473 [IL1B]/139075665 [IL1B] activates IL1R1/IL1RAP.
IL1R1/IL1RAP indirectly activates MAP2K3/MAP2K6.
MAP2K3/MAP2K6 activates MAPK12 group (MAPK12, MAPK11, MAPK13, MAPK14, MAPK8, MAPK10, MAPK9).
MAPK12 group indirectly activates TRPV1.
Resiniferatoxin activates TRPV1.
N-Arachidonyldopamine activates TRPV1.
Anandamide activates TRPV1.
Ethanol activates TRPV1.
IGF1 activates TRPV2.
(-)-Menthol activates TRPM8.
Icilin activates TRPM8.
1,8-Cineole activates TRPM8.
Cinnamaldehyde activates TRPA1.
Allyl isothiocyanate activates TRPA1.
Allicin activates TRPA1.
NGF activates NTRK1.
NTRK1 activates PLCG1/PLCG2 and PIK3CD group (PIK3CD, PIK3CB, PIK3CA, PIK3R1, PIK3R3, PIK3R2, 103554655 [PIK3CA_B_D]).
PIK3CD group activates PRKCD.
PRKCD activates SRC.
SRC activates TRPV1 by phosphorylation.
TRPV1 indirectly activates TRPV1.
PLCG1/PLCG2 activates Diacylglycerol and D-myo-Inositol 1,4,5-trisphosphate.
PRKCE activates TRPV1 by phosphorylation.
(+)-Camphor/(-)-Camphor activates TRPV3.
2-Aminoethyl diphenylborinate activates TRPV3.
Icilin activates TRPA1.

[Genes]
ALOX12 (103561430): arachidonate 12-lipoxygenase, 12S type [K00458; EC 1.13.11.31]
PIK3CD (103549076): phosphatidylinositol-4,5-bisphosphate 3-kinase catalytic subunit delta [K00922; EC 2.7.1.153]
PIK3CB (103550588): phosphatidylinositol 4,5-bisphosphate 3-kinase catalytic subunit beta isoform [K00922; EC 2.7.1.153]
PIK3CA (103552150): phosphatidylinositol-4,5-bisphosphate 3-kinase catalytic subunit alpha [K00922; EC 2.7.1.153]
103554655: phosphatidylinositol 4 [K00922; EC 2.7.1.153]
PLCG1 (103562208): phospholipase [K01116; EC 3.1.4.11]
CALM3 (103544963): calmodulin-alpha-like [K02183]
CALML5 (103548885): calmodulin like 5 [K02183]
CALML3 (103548886): calmodulin like 3 [K02183]
CALM1 (103549905): calmodulin 1 [K02183]
CALM2 (103558105): calmodulin 2 [K02183]
CALML4 (103564053): calmodulin-like protein 4 [K02183]
CALML6 (103567415): calmodulin like 6 [K02183]
139081849: calmodulin-1 [K02183]
NGF (103547744): nerve growth factor [K02582]
PIK3R1 (103548220): phosphoinositide-3-kinase regulatory subunit 1 [K02649]
PIK3R3 (103551868): phosphoinositide-3-kinase regulatory subunit 3 [K02649]
PIK3R2 (103561550): phosphoinositide-3-kinase regulatory subunit 2 [K02649]
PRKCA (103542405): protein kinase C alpha type isoform X1 [K02677; EC 2.7.11.13]
NTRK1 (103548862): neurotrophic receptor tyrosine kinase 1 [K03176; EC 2.7.10.1]
KNG1 (103540309): kininogen 1 [K03898]
BDKRB1 (103541086): bradykinin receptor B1 [K03915]
BDKRB2 (103562579): bradykinin receptor B2 [K03916]
HRH1 (103552727): histamine receptor H1 [K04149]
HTR2C (103542332): 5-hydroxytryptamine receptor 2 [K04157]
HTR2A (103554064): 5-hydroxytryptamine receptor 2A [K04157]
HTR2B (103557503): 5-hydroxytryptamine receptor 2B [K04157]
HTR2C (103567740): 5-hydroxytryptamine receptor 2C [K04157]
F2RL1 (103540012): F2R like trypsin receptor 1 [K04234]
PTGER2 (103564708): prostaglandin E receptor 2 [K04259]
PTGER4 (103555147): prostaglandin E receptor 4 [K04261]
P2RY2 (103561084): purinergic receptor P2Y2 [K04269]
PRKACB (103557289): protein kinase cAMP-activated catalytic subunit beta [K04345; EC 2.7.11.11]
PRKACA (103565953): protein kinase cAMP-activated catalytic subunit alpha [K04345; EC 2.7.11.11]
IL1R1 (103563183): interleukin 1 receptor type 1 [K04386]
MAP2K3 (103563092): mitogen-activated protein kinase kinase 3 [K04432; EC 2.7.12.2]
MAP2K6 (103564566): mitogen-activated protein kinase kinase 6 [K04433; EC 2.7.12.2]
MAPK8 (103549414): mitogen-activated protein kinase 8 [K04440; EC 2.7.11.24]
MAPK10 (103553980): mitogen-activated protein kinase 10 [K04440; EC 2.7.11.24]
MAPK9 (103567629): mitogen-activated protein kinase 9 [K04440; EC 2.7.11.24]
MAPK12 (103559485): mitogen-activated protein kinase 12 [K04441; EC 2.7.11.24]
MAPK11 (103559491): mitogen-activated protein kinase 11 [K04441; EC 2.7.11.24]
MAPK13 (103563198): mitogen-activated protein kinase 13 [K04441; EC 2.7.11.24]
MAPK14 (103565534): mitogen-activated protein kinase 14 [K04441; EC 2.7.11.24]
CAMK2A (103549121): calcium/calmodulin dependent protein kinase II alpha [K04515; EC 2.7.11.17]
CAMK2G (103549465): calcium/calmodulin dependent protein kinase II gamma [K04515; EC 2.7.11.17]
CAMK2D (103549616): calcium/calmodulin dependent protein kinase II delta [K04515; EC 2.7.11.17]
CAMK2B (103554952): calcium/calmodulin dependent protein kinase II beta [K04515; EC 2.7.11.17]
IL1B (103544835): interleukin 1 beta [K04519]
103545473: interleukin-1 beta-like [K04519]
139075665: interleukin-1 beta-like [K04519]
103547036: neuroendocrine secretory protein 55 [K04632]
103565402: guanine nucleotide-binding protein G(s) subunit alpha [K04632]
GNAQ (103553450): G protein subunit alpha q [K04634]
IL1RAP (103564852): interleukin 1 receptor accessory protein [K04723]
ASIC2 (103562132): acid-sensing ion channel 2 [K04828]
ASIC1 (103546095): acid-sensing ion channel 1 [K04829]
ASIC3 (103564185): acid-sensing ion channel 3 [K04830]
ASIC4 (103540866): acid-sensing ion channel 4 [K04831]
ASIC5 (103562607): acid-sensing ion channel 5 [K04832]
ITPR1 (103550297): inositol 1,4,5-trisphosphate receptor type 1 [K04958]
ITPR2 (103546630): inositol 1,4,5-trisphosphate receptor type 2 [K04959]
103548182: inositol 1 [K04959]
ITPR3 (103564724): inositol 1,4,5-trisphosphate receptor type 3 [K04960]
TRPV2 (103540161): transient receptor potential cation channel subfamily V member 2 [K04971]
TRPV3 (103562936): transient receptor potential cation channel subfamily V member 3 [K04972]
TRPV4 (103564343): transient receptor potential cation channel subfamily V member 4 [K04973]
TRPM8 (103540908): transient receptor potential cation channel subfamily M member 8 [K04983]
TRPA1 (103548063): transient receptor potential cation channel subfamily A member 1 [K04984]
TRPV1 (103562928): transient receptor potential cation channel subfamily V member 1 [K05222]
IGF1 (103549360): insulin like growth factor 1 [K05459]
SRC (103560907): SRC proto-oncogene, non-receptor tyrosine kinase [K05704; EC 2.7.10.2]
PLCB3 (103542193): phospholipase [K05858; EC 3.1.4.11]
PLCB4 (103559733): phospholipase [K05858; EC 3.1.4.11]
PLCB2 (103561633): phospholipase [K05858; EC 3.1.4.11]
PLCB1 (103562440): phospholipase [K05858; EC 3.1.4.11]
PLCG2 (103558212): phospholipase [K05859; EC 3.1.4.11]
PRKCD (103546514): protein kinase C delta type isoform X1 [K06068; EC 2.7.11.13]
PPP1CC (103541647): protein phosphatase 1 catalytic subunit gamma [K06269; EC 3.1.3.16]
PPP1CB (103549472): protein phosphatase 1 catalytic subunit beta [K06269; EC 3.1.3.16]
PPP1CA (103560150): protein phosphatase 1 catalytic subunit alpha [K06269; EC 3.1.3.16]
103555431: cytochrome P450 2C21-like [K07413; EC 1.14.14.1]
103555432: cytochrome P450 2C21-like [K07413; EC 1.14.14.1]
103559687: cytochrome P450 2C42-like [K07413; EC 1.14.14.1]
103559691: cytochrome P450 2C19-like [K07413; EC 1.14.14.1]
103563727: cytochrome P450 2C18 [K07413; EC 1.14.14.1]
103564575: cytochrome P450 2C42-like [K07413; EC 1.14.14.1]
CYP2J2 (103564165): cytochrome P450 2J2-like [K07418; EC 1.14.14.1, 1.14.14.73, 1.14.14.74, 1.14.14.75]
103565698: cytochrome P450 4A11-like [K07425; EC 1.14.14.80]
103567431: cytochrome P450 4A11-like [K07425; EC 1.14.14.80]
ADCY1 (103550430): adenylate cyclase 1 [K08041; EC 4.6.1.1]
ADCY2 (103562505): adenylate cyclase type 2-like [K08042; EC 4.6.1.1]
ADCY3 (103547823): adenylate cyclase 3 [K08043; EC 4.6.1.1]
ADCY4 (103561050): adenylate cyclase 4 [K08044; EC 4.6.1.1]
ADCY5 (103563830): adenylate cyclase 5 [K08045; EC 4.6.1.1]
ADCY6 (103563634): adenylate cyclase 6 [K08046; EC 4.6.1.1]
ADCY7 (103556685): adenylate cyclase 7 [K08047; EC 4.6.1.1]
103565019: adenylate cyclase type 8-like [K08048; EC 4.6.1.1]
ADCY8 (103567623): adenylate cyclase 8 [K08048; EC 4.6.1.1]
ADCY9 (103553014): adenylate cyclase 9 [K08049; EC 4.6.1.1]
PLA2G4D (103549946): phospholipase A2 group IVD [K16342; EC 3.1.1.4]
PLA2G4E (103549947): phospholipase A2 group IVE [K16342; EC 3.1.1.4]
PLA2G4B (103549950): phospholipase A2 group IVB [K16342; EC 3.1.1.4]
PLA2G4F (103549953): phospholipase A2 group IVF [K16342; EC 3.1.1.4]
PLA2G4A (103560072): phospholipase A2 group IVA [K16342; EC 3.1.1.4]
PLA2G6 (103565810): phospholipase A2 group VI [K16343; EC 3.1.1.4]
PRKCE (103549602): protein kinase [K18050; EC 2.7.11.13]
PRKCH (103557199): protein kinase C eta [K18051; EC 2.7.11.13]
PRKCQ (103557074): protein kinase [K18052; EC 2.7.11.13]
PRKCB (103558165): protein kinase [K19662; EC 2.7.11.13]
PRKCG (103556196): protein kinase [K19663; EC 2.7.11.13]

Name of this pathway: Inflammatory mediator regulation of TRP channels - Equus przewalskii (Przewalski's horse)
KEGG pathway epz04750
Class: Organismal Systems > Sensory system
